Organism: Agromyces badenianii. Proteins placed by automatic annotation (unreviewed entries).

Sub-pathway: UDP-alpha-D-glucuronate from UDP-alpha-D-glucose
Step 1 of 1: UDP-glucose 6-dehydrogenase (EC 1.1.1.22). Genes: DCE93_10345 (A0A2S0WXK6)
  UDP-alpha-D-glucose + 2 NAD(+) + H2O = UDP-alpha-D-glucuronate + 2 NADH + 3 H(+) [RHEA:23596]

Pathway: UDP-alpha-D-glucuronate biosynthesis (nucleotide-sugar biosynthesis) in Agromyces badenianii.
